Organism: Muricoccus pecuniae. Proteins placed by automatic annotation (unreviewed entries).

Sub-pathway: GMP from XMP (L-Gln route)
Step 1 of 1: GMP synthase (glutamine-hydrolyzing) (EC 6.3.5.2). Genes: guaA (FHS87_001759, A0A840Y0Q0)
  XMP + L-glutamine + ATP + H2O = GMP + L-glutamate + AMP + diphosphate + 2 H(+) [RHEA:11680]

Pathway: GMP biosynthesis (purine metabolism) in Muricoccus pecuniae.
